One subsystem of AGORA2 Corynebacterium kroppenstedtii DNF00591, a genome-scale metabolic model of Corynebacterium kroppenstedtii DNF00591, version 2.01: 9 reactions and 12 genes.

reaction | equation | compartment | EC | gene rule | PMID
Carbamoyl-Phosphate Synthase (Glutamine-Hydrolysing) | 2 ATP + L-glutamine + H2O + Bicarbonate => 2 ADP + Carbamoyl phosphate + L-glutamate + 2 H+ + phosphate | cytosol | 6.3.5.5 | Corynebacterium_kroppenstedtii_DNF00591__.RAST.CDS.473 and Corynebacterium_kroppenstedtii_DNF00591__.RAST.CDS.474 | -
aspartate carbamoyltransferase | L-aspartate + Carbamoyl phosphate => N-Carbamoyl-L-aspartate + H+ + phosphate | cytosol | 2.1.3.2 | Corynebacterium_kroppenstedtii_DNF00591__.RAST.CDS.471 | -
Dihydroorotase | (S)-dihydroorotate + H2O <=> N-Carbamoyl-L-aspartate + H+ | cytosol | 3.5.2.3 | Corynebacterium_kroppenstedtii_DNF00591__.RAST.CDS.472 | -
CTP Synthase (Glutamine) | ATP + L-glutamine + H2O + UTP => ADP + CTP + L-glutamate + 2 H+ + phosphate | cytosol | 6.3.4.2 | Corynebacterium_kroppenstedtii_DNF00591__.RAST.CDS.610 | -
dihydoorotic acid dehydrogenase (quinone8) | (S)-dihydroorotate + Ubiquinone-8 => Orotate + Ubiquinol-8 | cytosol | 1.3.5.2 | Corynebacterium_kroppenstedtii_DNF00591__.RAST.CDS.542 | -
Orotidine-5-phosphate pyrophosphate phosphoribosyltransferase | Orotate + 5-Phospho-alpha-D-ribose 1-diphosphate => Orotidine 5-phosphate + Diphosphate | cytosol | 2.4.2.10 | Corynebacterium_kroppenstedtii_DNF00591__.RAST.CDS.1394 | -
Orotidine-5-Phosphate Decarboxylase | H+ + Orotidine 5-phosphate => CO2 + UMP | cytosol | 4.1.1.23 | Corynebacterium_kroppenstedtii_DNF00591__.RAST.CDS.475 | -
dihydroorotic acid (menaquinone-8) | (S)-dihydroorotate + Menaquinone 8 => Menaquinol 8 + Orotate | cytosol | 1.3.5.2 | Corynebacterium_kroppenstedtii_DNF00591__.RAST.CDS.542 | -
yUMP synthetase | alpha-D-Ribose 5-phosphate + uracil <=> H2O + Pseudouridine 5-phosphate | cytosol | 4.2.1.70 | (Corynebacterium_kroppenstedtii_DNF00591__.RAST.CDS.2236 and Corynebacterium_kroppenstedtii_DNF00591__.RAST.CDS.324) or (Corynebacterium_kroppenstedtii_DNF00591__.RAST.CDS.1219 and unknown genes and Corynebacterium_kroppenstedtii_DNF00591__.RAST.CDS.602 and unknown genes | -

Subsystem: Pyrimidine synthesis